Organism: Methanomicrobium antiquum DSM 21220, genome GCF_029633915.1 (Euryarchaeota); 8 of 16 orthologous groups of one pathway present.

- LeuB, Isocitrate dehydrogenase (COG0473; EC 1.1.1.42): L1994_RS01070 (WP_278099855.1, 329 aa), L1994_RS09965 (WP_278099291.1, 374 aa)
  D-threo-isocitrate + NADP(+) = 2-oxoglutarate + CO2 + NADPH
- SucD, Succinyl-CoA synthetase, alpha subunit (COG0074; EC 6.2.1.5): L1994_RS02530 (WP_278100121.1, 288 aa)
  succinate + ATP + CoA = succinyl-CoA + ADP + phosphate
- SucC, Succinyl-CoA synthetase, beta subunit (COG0045; EC 6.2.1.5): L1994_RS02525 (WP_278100120.1, 362 aa)
  succinate + ATP + CoA = succinyl-CoA + ADP + phosphate
- SdhA, Succinate dehydrogenase, flavoprotein subunit (COG1053; EC 1.3.5.1): L1994_RS00370 (WP_278099724.1, 544 aa)
  a quinone + succinate = fumarate + a quinol
- SdhB/FrdB, Succinate dehydrogenase, Fe-S protein subunit (COG0479; EC 1.3.5.1): L1994_RS00365 (WP_278099723.1, 499 aa)
  a quinone + succinate = fumarate + a quinol
- TtdA, Fumarate hydratase class I, N-terminal domain (COG1951; EC 4.2.1.2): L1994_RS02495 (WP_278100115.1, 278 aa)
  (S)-malate = fumarate + H2O
- FumA, Fumarate hydratase class I, C-terminal domain (COG1838; EC 4.2.1.2): L1994_RS02500 (WP_278100116.1, 183 aa)
  (S)-malate = fumarate + H2O
- Mdh, Malate dehydrogenase (COG0039; EC 1.1.1.37): L1994_RS06680 (WP_278098682.1, 293 aa), L1994_RS10205 (WP_278099336.1, 315 aa)
  (S)-malate + NAD(+) = oxaloacetate + NADH + H(+)
Not found in this genome: GltA (COG0372), AcnA (COG1048), AcnB (COG1049), Icd (COG0538), IcdM (COG2838), SucA (COG0567), FumC (COG0114), AllD (COG2055)

Pathway or system: TCA cycle.
